Organism: Oryza sativa ssp. indica
Source: MapMan bin assignment (PLAZA 5.0)

Genes assigned to this bin (1):
- OsR498G0305797300.01

MapMan bin: External stimuli response > temperature > sensing and signalling > temperature sensor protein (PHY-B)
Identifier: 26.4.1.2
Parent bin: External stimuli response > temperature > sensing and signalling
